Lipoprotein biosynthesis (signal peptide cleavage) in Acetobacter syzygii

Class: Protein modification. Proteins placed by automatic annotation (unreviewed entries).

Other members. Genes: lspA (B9K05_06340, A0A270BNR0)
